Inorganic Ion Transport and Metabolism in Salegentibacter holothuriorum DSM 23405
Subsystem of EMBL GEMs Salegentibacter holothuriorum DSM 23405, a genome-scale metabolic model of Salegentibacter holothuriorum DSM 23405. It holds 30 reactions and 18 genes.
The model file names no subsystems; reactions are grouped by the subsystem or pathway that their identifiers have in BiGG, VMH, KEGG or MetaCyc, so a group may be only a fragment of its pathway.

1. Arsenate reductase (ASR), EC 1.20.4.1
   Arsenate + 2 Reduced glutathione -> Arsenite + Oxidized glutathione + H2O  (cytosol)
   Genes: WP_079718918.1

2. Calcium / sodium antiporter (1:1) (CAt6pp)
   Calcium [cytosol] + Sodium [periplasm] <-> Sodium [cytosol] + Calcium [periplasm]
   Genes: WP_079721405.1

3. Cadmium (+2) transport in via permease (no H+) (CD2tpp)
   Cadmium [periplasm] -> Cadmium [cytosol]
   Genes: WP_079720468.1

4. Chloride transport out via proton antiport (2:1) (periplasm) (CLt3_2pp)
   H+ [cytosol] + 2 Chloride [periplasm] -> 2 Chloride [cytosol] + H+ [periplasm]
   Genes: WP_079720610.1

5. Cobalt transport in via permease (no H+) (COBALT2tpp)
   Co2+ [periplasm] -> Co2+ [cytosol]
   Genes: WP_079720468.1

6. Copper transport in via permease (no H+) (CU2tpp)
   Cu2+ [periplasm] -> Cu2+ [cytosol]
   Genes: WP_079720468.1

7. Iron (II) transport via ABC system (periplasm) (FE2abcpp)
   ATP [cytosol] + H2O [cytosol] + Fe2+ [periplasm] -> ADP [cytosol] + Fe2+ [cytosol] + H+ [cytosol] + Phosphate [cytosol]
   Genes: WP_079721797.1 or WP_079722065.1

8. Iron (+2) transport in via permease (no H+) (FE2tpp)
   Fe2+ [periplasm] -> Fe2+ [cytosol]
   Genes: WP_079720468.1

9. Iron (III) transport via ABC system (periplasm to cytoplasm) (FE3abcpp), EC 3.6.3.30
   ATP [cytosol] + H2O [cytosol] + Fe3+ [periplasm] -> ADP [cytosol] + Fe3+ [cytosol] + H+ [cytosol] + Phosphate [cytosol]
   Genes: WP_079721087.1 and WP_079721088.1 and WP_079721089.1

10. Ferrichrome transport via ABC system (periplasm) (FECRMabcpp), EC 3.6.3.34
   ATP [cytosol] + H2O [cytosol] + Ferrichrome [periplasm] -> ADP [cytosol] + Ferrichrome [cytosol] + H+ [cytosol] + Phosphate [cytosol]

11. Ferrichrome reductase (FECRMR3)
   2 Ferrichrome + Reduced riboflavin -> 2 Fe2+ + 2 Ferrichrome minus Fe(III) + 2 H+ + Riboflavin  (cytosol)

12. Ferrichrome (minus Fe) secretion (to periplasm) (FECRMUtpp)
   Ferrichrome minus Fe(III) [cytosol] + H+ [periplasm] -> H+ [cytosol] + Ferrichrome minus Fe(III) [periplasm]

13. Ferrichrome (minus Fe) secretion (to extracellular) (FECRMUtex)
   Ferrichrome minus Fe(III) [periplasm] + H+ [periplasm] -> H+ [cytosol] + Ferrichrome minus Fe(III) [extracellular space]

14. Fe-enterobactin transport via ABC system (periplasm) (FEENTERabcpp), EC 3.6.3.34
   ATP [cytosol] + H2O [cytosol] + Fe-enterobactin [periplasm] -> ADP [cytosol] + Fe-enterobactin [cytosol] + H+ [cytosol] + Phosphate [cytosol]

15. Fe-enterobactin reduction (Fe(III)-unloading) (FEENTERR3)
   2 Fe-enterobactin + Reduced riboflavin -> 2 Enterochelin + 2 Fe2+ + 2 H+ + Riboflavin  (cytosol)

16. Enterochelin transport (secretion periplasm) (FEENTERtex)
   Enterochelin [periplasm] + H+ [periplasm] -> H+ [cytosol] + Enterochelin [extracellular space]
   Genes: WP_079719732.1

17. Magnesium (Mg+2) ABC transporter (ubtake, periplasm) (MG2uabcpp), EC 3.6.3.2
   ATP [cytosol] + H2O [cytosol] + Magnesium [periplasm] -> ADP [cytosol] + H+ [cytosol] + Magnesium [cytosol] + Phosphate [cytosol]
   Genes: WP_079719898.1 or WP_079719966.1 or WP_079720838.1

18. Manganese transport in via permease (no H+) (MN2tpp)
   Mn2+ [periplasm] -> Mn2+ [cytosol]
   Genes: WP_079720468.1

19. Sodium proton antiporter (H:NA is 2) (periplasm) (NAt3_2pp)
   Sodium [cytosol] + 2 H+ [periplasm] -> 2 H+ [cytosol] + Sodium [periplasm]
   Genes: WP_079718971.1

20. Sodium transport out via proton antiport (cytoplasm to periplasm) (NAt3pp)
   Sodium [cytosol] + H+ [periplasm] -> H+ [cytosol] + Sodium [periplasm]
   Genes: WP_079720240.1

21. Ammonia reversible transport (periplasm) (NH4tpp)
   Ammonium [periplasm] <-> Ammonium [cytosol]
   Genes: none (spontaneous)

22. Nitrate transport in via nitrite antiport (periplasm) (NO3t7pp)
   Nitrite [cytosol] + Nitrate [periplasm] -> Nitrate [cytosol] + Nitrite [periplasm]

23. Salmochelin S4 Fe III transport via ABC system periplasm (SALCHS4FEabcpp)
   ATP [cytosol] + H2O [cytosol] + Salmochelin-S4-Fe-III [periplasm] -> ADP [cytosol] + H+ [cytosol] + Phosphate [cytosol] + Salmochelin-S4-Fe-III [cytosol]

24. Salmochelin S4 Fe III reduction Fe III unloading (SALCHS4FER3)
   Reduced riboflavin + 2 Salmochelin-S4-Fe-III -> 2 Fe2+ + 2 H+ + Riboflavin + 2 Salmochelin-S4  (cytosol)

25. Salmochelin S4 transport secretion periplasm (SALCHS4tex)
   H+ [periplasm] + Salmochelin-S4 [periplasm] -> H+ [cytosol] + Salmochelin-S4 [extracellular space]

26. Sulfate transport in via proton symport (periplasm to cytoplasm) (SO4t2pp)
   H+ [periplasm] + Sulfate [periplasm] -> H+ [cytosol] + Sulfate [cytosol]

27. Thiosulfate transport via ABC system (periplasm) (TSULabcpp), EC 3.6.3.25
   ATP [cytosol] + H2O [cytosol] + Thiosulfate [periplasm] -> ADP [cytosol] + H+ [cytosol] + Phosphate [cytosol] + Thiosulfate [cytosol]

28. Zinc transport in via permease (no H+) (ZN2tpp)
   Zinc [periplasm] -> Zinc [cytosol]
   Genes: WP_079720468.1

29. Potassium transport in via proton symport (periplasm) (Kt2pp)
   H+ [periplasm] + Potassium [periplasm] -> H+ [cytosol] + Potassium [cytosol]
   Genes: WP_079719697.1 or WP_079721572.1

30. Potassium transport out via proton antiport (periplasm) (Kt3pp)
   Potassium [cytosol] + H+ [periplasm] -> H+ [cytosol] + Potassium [periplasm]
   Genes: WP_079719322.1